# WNT11
Organism: Gallus gallus
Protein name: Protein Wnt-11

Receptors in cell-cell communication lists:
1. FZD10 (Frizzled-10): listed by ConnectomeDB2025; inferred from the human pair; PMID 29717114
2. FZD2 (Frizzled-2 (Fragment)): listed by ConnectomeDB2025; inferred from the human pair; PMID 29717114
3. FZD5: listed by ConnectomeDB2025; inferred from the human pair; PMID 34564708
4. FZD6 (Frizzled-6 (Fragment)): listed by ConnectomeDB2025; inferred from the human pair; PMID 29717114
5. FZD7 (Frizzled-7): listed by ConnectomeDB2025; inferred from the human pair; PMID 10862746
6. FZD8 (Frizzled-8 (Fragment)): listed by ConnectomeDB2025; inferred from the human pair; PMID 29717114
7. MUSK (Muscle, skeletal receptor tyrosine protein kinase): listed by ConnectomeDB2025; inferred from the human pair; PMID 22309736
8. ROR2: listed by ConnectomeDB2025; inferred from the human pair; PMID 34911552